GMP biosynthesis in Paramagnetospirillum caucaseum

Class: Purine metabolism. Proteins placed by automatic annotation (unreviewed entries).

Sub-pathway: GMP from XMP (L-Gln route)
Step 1 of 1: GMP synthase (glutamine-hydrolyzing) (EC 6.3.5.2). Genes: guaA (H261_02481, M2YET4)
  XMP + L-glutamine + ATP + H2O = GMP + L-glutamate + AMP + diphosphate + 2 H(+) [RHEA:11680]
